# Homologous recombination - Abyssalbus ytuae
KEGG pathway fbm03440
Organism: Abyssalbus ytuae (Prokaryotes > Bacteria > Bacteroidota > Abyssalbus)
Projected from a reference pathway through KEGG orthologs, so not all of it need apply to this organism.
Class: Genetic Information Processing > Replication and repair

Genes
recJ (MQE35_08225): single-stranded-DNA-specific exonuclease RecJ [K07462; EC 3.1.-.-]
ssb (MQE35_10155): single-stranded DNA-binding protein [K03111]
ssb (MQE35_10815): single-stranded DNA-binding protein [K03111]
MQE35_14290: DNA replication/repair protein RecF [K03629]
recO (MQE35_07600): DNA repair protein RecO [K03584]
recR (MQE35_14690): recombination mediator RecR [K06187]
recA (MQE35_09390): recombinase RecA [K03553]
polA (MQE35_06920): DNA polymerase I [K02335; EC 2.7.7.7]
ruvA (MQE35_06730): Holliday junction branch migration protein RuvA [K03550]
ruvB (MQE35_06750): Holliday junction branch migration DNA helicase RuvB [K03551; EC 5.6.2.4]
ruvC (MQE35_07240): crossover junction endodeoxyribonuclease RuvC [K01159; EC 3.1.21.10]
recG (MQE35_16490): ATP-dependent DNA helicase RecG [K03655; EC 5.6.2.4]
dnaE (MQE35_10495): DNA polymerase III subunit alpha [K02337; EC 2.7.7.7]
dnaN (MQE35_00885): DNA polymerase III subunit beta [K02338; EC 2.7.7.7]
dnaX (MQE35_16025): DNA polymerase III subunit gamma/tau [K02343; EC 2.7.7.7]
holA (MQE35_16570): DNA polymerase III subunit delta [K02340; EC 2.7.7.7]
MQE35_08865: DNA polymerase III subunit delta' [K02341; EC 2.7.7.7]
MQE35_14700: 3'-5' exonuclease [K02342; EC 2.7.7.7]
MQE35_15420: 3'-5' exonuclease [K02342; EC 2.7.7.7]
MQE35_18175: GIY-YIG nuclease family protein [K02342; EC 2.7.7.7]
priA (MQE35_15735): primosomal protein N' [K04066; EC 5.6.2.4]
